# Cytoskeleton organisation > microtubular network > microtubule Tubulin heterodimer formation > gamma-Tubulin Ring Complex (gamma-TuRC) > component GCP3

Organism: Utricularia gibba
Source: MapMan bin assignment (PLAZA 5.0)

Genes assigned to this bin (1):
- unitig_0.g528

Identifier: 20.1.2.1.3
Parent bin: Cytoskeleton organisation > microtubular network > microtubule Tubulin heterodimer formation > gamma-Tubulin Ring Complex (gamma-TuRC)
